# Carbon fixation pathways in prokaryotes - Hymenobacter latericius
KEGG pathway hyq00720
Organism: Hymenobacter latericius (Prokaryotes > Bacteria > Bacteroidota > Hymenobacter)
The steps and any description are KEGG's general ones. This genome's genes are matched to them by orthology.
Only part of this genome's gene assignments is listed here.
Class: Metabolism > Energy metabolism

## Reactions
- Acetyl-CoA => Malonyl-CoA. ATP + Acetyl-CoA + HCO3- <=> ADP + Orthophosphate + Malonyl-CoA (R00742, EC 6.4.1.2). Catalysed by acetyl-CoA carboxylase, biotin carboxylase subunit: accC (OIS50_05550), accC (OIS50_06880); acetyl-CoA carboxylase carboxyl transferase subunit beta: accD (OIS50_18835); acetyl-CoA carboxylase biotin carboxyl carrier protein: accB (OIS50_06875).
- (R)-Methylmalonyl-CoA <=> Succinyl-CoA (R00833, EC 5.4.99.2). Catalysed by methylmalonyl-CoA mutase: scpA (OIS50_19355).
- Succinate <=> Fumarate. Quinone + Succinate <=> Hydroquinone + Fumarate (R02164, EC 1.3.5.1). Catalysed by succinate dehydrogenase cytochrome b subunit: OIS50_08835.
- Fumarate <=> (S)-Malate. (S)-Malate <=> Fumarate + H2O (R01082, EC 4.2.1.2). Catalysed by fumarate hydratase, class II: fumC (OIS50_14660).
- Pyruvate => Phosphoenolpyruvate. ATP + Pyruvate + H2O <=> AMP + Phosphoenolpyruvate + Orthophosphate (R00199, EC 2.7.9.2). Catalysed by pyruvate, water dikinase: OIS50_01480.
- Oxaloacetate => (S)-Malate. (S)-Malate + NAD+ <=> Oxaloacetate + NADH + H+ (R00342, EC 1.1.1.37). Catalysed by malate dehydrogenase: mdh (OIS50_10040).
- Succinate => Succinyl-CoA. ATP + Succinate + CoA <=> ADP + Orthophosphate + Succinyl-CoA (R00405, EC 6.2.1.5). Catalysed by succinyl-CoA synthetase alpha subunit: sucD (OIS50_11005); succinyl-CoA synthetase beta subunit: sucC (OIS50_08545).
- 2-Oxoglutarate => Isocitrate. Isocitrate + NADP+ <=> 2-Oxoglutarate + CO2 + NADPH + H+ (R00267, EC 1.1.1.42). Catalysed by isocitrate dehydrogenase: OIS50_07375.
- 5,10-Methylenetetrahydrofolate => 5-Methyltetrahydrofolate. 5-Methyltetrahydrofolate + NAD+ <=> 5,10-Methylenetetrahydrofolate + NADH + H+ (R07168, EC 1.5.1.54). Catalysed by methylenetetrahydrofolate reductase (NADH): metF (OIS50_14160).
- Acetyl-CoA <=> Acetyl phosphate. Acetyl-CoA + Orthophosphate <=> CoA + Acetyl phosphate (R00230, EC 2.3.1.8). Catalysed by phosphate acetyltransferase: pta (OIS50_13965).
- Acetate => Acetyl-CoA. ATP + Acetate + CoA <=> AMP + Diphosphate + Acetyl-CoA (R00235, EC 6.2.1.1). Catalysed by acetyl-CoA synthetase: acs (OIS50_06220).

## Modules complete in this genome
- Phosphate acetyltransferase-acetate kinase pathway, acetyl-CoA => acetate (M00579)
